Dopamine biosynthesis in Buphagus erythrorhynchus

Class: Catecholamine biosynthesis. Proteins placed by automatic annotation (unreviewed entries).

Other members. Genes: Th_0 (BUPERY_R04693, A0A7L3HCT0)
